Exchange/demand reaction in Klebsiella sp 1 1 55
Subsystem of AGORA2 Klebsiella sp 1 1 55, a genome-scale metabolic model of Klebsiella sp 1 1 55, version 2.01. It holds 243 reactions and 107 genes.
Reactions are grouped by the subsystem they have in other AGORA2 strains.

- ATP + H2O => ADP + H+ + phosphate in the cytoplasm. Demand for ATP, Cytosolic, no gene assigned.
- => DNA replication in the cytoplasm. DNA replication, encoded by (469608.3.peg.1018 and 469608.3.peg.1772 and 469608.3.peg.199 and 469608.3.peg.2242 and 469608.3.peg.2503 and 469608.3.peg.3346 and 469608.3.peg.3353 and 469608.3.peg.3386 and 469608.3.peg.3503 and 469608.3.peg.3504 and 469608.3.peg.3506 and 469608.3.peg.4199 and 469608.3.peg.4268 and 469608.3.peg.4776 and 469608.3.peg.4881 and 469608.3.peg.4982 and 469608.3.peg.90 and 469608.3.peg.900) or (469608.3.peg.1018 and 469608.3.peg.1772 and 469608.3.peg.199 and 469608.3.peg.2242 and 469608.3.peg.2503 and 469608.3.peg.3346 and 469608.3.peg.3353 and 469608.3.peg.3386 and 469608.3.peg.3503 and 469608.3.peg.3504 and 469608.3.peg.3506 and 469608.3.peg.4199 and 469608.3.peg.4268 and 469608.3.peg.4776 and 469608.3.peg.4881 and 469608.3.peg.900).
- => Protein biosynthesis in the cytoplasm. Protein biosynthesis, encoded by 469608.3.peg.1628 and 469608.3.peg.1774 and 469608.3.peg.2021 and 469608.3.peg.2053 and 469608.3.peg.2232 and 469608.3.peg.2486 and 469608.3.peg.2487 and 469608.3.peg.2533 and 469608.3.peg.2554 and 469608.3.peg.2715 and 469608.3.peg.2718 and 469608.3.peg.2792 and 469608.3.peg.280 and 469608.3.peg.2837 and 469608.3.peg.2857 and 469608.3.peg.2858 and 469608.3.peg.288 and 469608.3.peg.2892 and 469608.3.peg.2893 and 469608.3.peg.3249 and 469608.3.peg.3385 and 469608.3.peg.3502 and 469608.3.peg.3616 and 469608.3.peg.3617 and 469608.3.peg.3672 and 469608.3.peg.3673 and 469608.3.peg.3848 and 469608.3.peg.3876 and 469608.3.peg.3877 and 469608.3.peg.3883 and 469608.3.peg.3885 and 469608.3.peg.3886 and 469608.3.peg.3887 and 469608.3.peg.3888 and 469608.3.peg.3889 and 469608.3.peg.3890 and 469608.3.peg.3891 and 469608.3.peg.3892 and 469608.3.peg.3893 and 469608.3.peg.3894 and 469608.3.peg.3895 and 469608.3.peg.3896 and 469608.3.peg.3897 and 469608.3.peg.3898 and 469608.3.peg.3899 and 469608.3.peg.3900 and 469608.3.peg.3901 and 469608.3.peg.3902 and 469608.3.peg.3903 and 469608.3.peg.3904 and 469608.3.peg.3906 and 469608.3.peg.3907 and 469608.3.peg.3908 and 469608.3.peg.3909 and 469608.3.peg.3911 and 469608.3.peg.3917 and 469608.3.peg.3986 and 469608.3.peg.4050 and 469608.3.peg.4051 and 469608.3.peg.4053 and 469608.3.peg.4257 and 469608.3.peg.4264 and 469608.3.peg.4284 and 469608.3.peg.4447 and 469608.3.peg.4449 and 469608.3.peg.4582 and 469608.3.peg.4880 and 469608.3.peg.5053 and 469608.3.peg.5054 and 469608.3.peg.5055 and 469608.3.peg.508 and 469608.3.peg.510 and 469608.3.peg.511 and 469608.3.peg.512 and 469608.3.peg.513 and 469608.3.peg.64 and 469608.3.peg.733 and 469608.3.peg.904.
- => RNA transcription in the cytoplasm. RNA transcription, encoded by 469608.3.peg.19 and 469608.3.peg.2716 and 469608.3.peg.2841 and 469608.3.peg.3371 and 469608.3.peg.3387 and 469608.3.peg.3501 and 469608.3.peg.3644 and 469608.3.peg.3910 and 469608.3.peg.5050 and 469608.3.peg.5051 and 469608.3.peg.937.
Boundary reactions, cytoplasm, leaves the system: 4-Hydroxy-benzyl alcohol; 5-deoxyribose; 5-Methylthio-D-ribose; S-Adenosyl-4-methylthio-2-oxobutanoate; Hydroquinone; Sodium; Biotin; cardiolipin (tetratetradecanoyl, n-C14:0); cardiolipin (tetrahexadecanoyl, n-C16:0); cardiolipin (tetraoctadecanoyl, n-C18:0); cardiolipin (14-methyl-pentadecanoyl, iso-C16); 5-Deoxyadenosine; KDO(2)-lipid IV(A) with laurate; [ThiS protein].
Boundary reactions, cytoplasm, both ways: 4,5-dihydroxy-2,3-pentanedione; Produced biomass; 5,6-Dimethylbenzimidazole; Sulfur; Thiocarboxy-[ThiS protein].
Boundary reactions, extracellular, both ways: (S)-propane-1,2-diol; Propane-1,3-diol; 1,5-Diaminopentane; 2-Dehydro-3-deoxy-D-gluconate; 2-Demethylmenaquinone 8; 2-Hydroxyphenylacetate; (3,4-dihydroxyphenyl)acetate; L-dopa; 3-Hydroxyphenylacetate; 4-Aminobutanoate; (4-hydroxyphenyl)acetaldehyde; 5-Aminosalicylic Acid (Mesalamine); 5-Fluorouracil; 7-Aminoclonazepam; L-cysteate(1-); Acetate; N-Acetyl-5-Aminosalicylic Acid; Acetaldehyde; N-acetyl-D-glucosamine; N-Acetylisoniazid; (R)-Acetoin; Adenosine; Adenosylcobalamin; 2-Oxoglutarate; D-alanine; L-alanine; L-alanyl-L-aspartate; L-alanyl-L-glutamine; L-alanyl-L-glutamate; L-alanylglycine; L-alanyl-L-histidine; L-alanyl-L-leucine; L-alanyl-L-threonine; Allantoin; 7-Amino Nitrozepam; L-arabinose; Arbutin; L-arginine; arsenite; arsenate; L-aspartate; (R)-3-hydroxybutyrate; R R 2 3 Butanediol; Biotin; butanesulfonate; benzoate; calcium(2+); Cob(I)alamin; Cob(II)alamin; Cadmium; cellobiose; L-cysteinylglycine; Chloramphenicol; Choline; Citrate; Chloride; Carbon dioxide; Co2+; cytosine; Cu2+; Cyanate; Cytidine; Clonazepam; 2-deoxyadenosine; Deoxycytidine; Gemcitabine; 2,2-Difluorodeoxyuridine; Deoxyguanosine; 2,3-dihydroxicinnamic acid; 3-(2,3-Dihydroxyphenyl)propanoate; Diacetyl; Deoxyinosine; Dimethyl sulfide; Dimethyl sulfoxide; Dopamine; 2-deoxy-D-ribose; Deoxyuridine; Ethanolamine; ethanesulfonate; Ethanol; formaldehyde; 5-Fluorocytosine; Fe2+; Fe3+; Ferrichrome; Formate; D-Fructose; L-Fucose 1-phosphate; L-fucose; Fumarate; D-Glucose 6-phosphate; D-Galactose; D-Galactarate; D-Galactonate; galactitol; D-Galacturonate; D-glucose; D-gluconate; D-glucarate(2-); D-glucuronate; L-glutamine; L-glutamate; Glycine; Glycyl-L-asparagine; Glycyl-L-aspartate; glycine betaine; Glycerol; Glycerol 3-phosphate; Gly-Cys; Glycyl-L-glutamine; Glycyl-L-glutamate; Glycylleucine; Glycyl-L-methionine; Glycylphenylalanine; Glycylproline; Glycyl-L-tyrosine; Guanosine; proton; Hydrogen; Water; Hexadecanoate (n-C16:0); hexanesulfonate; Hg2+; L-histidine; Hypoxanthine; L-isoleucine; Inosine; Isethionic acid; Isoniazid; potassium; D-lactate; L-lactate; Lactulose; Lactose; L-leucine; L-lysine; L-malate; Maltose; Maltohexaose; maltotriose; D-Mannose; D-Mannose 6-phosphate; mannotriose (beta-1,4); Melibiose; methanol; D-Methionine; L-methionine; L-methionyl-L-alanine; L-Methionine Sulfoxide; magnesium.
Boundary reactions, extracellular, both ways: methylammonium; Mn2+; D-Mannitol; 3-(n-Morpholino)Propanesulfonic Acid; Menaquinone 8; methanesulfonate; Sodium; Nicotinate; Nicotinamide; Nitrosochloramphenicol; Ammonium; nickel; NMN; Nitrite; Nitrate; Nitrazepam, Benzalin, Neozepam; O2; octadecanoate (n-C18:0); Ornithine; oxalate(2-); Lead; p-Cresol; L-phenylalanine; hydrogenphosphate; Pimelate; (R)-Pantothenate; Diphosphate; Phenylpropanoate; L-proline; Putrescine; Pyridoxamine; Pyridoxal; Pyridoxine; R406; R788 (Fostamatinib); Raffinose; D-ribose; Riboflavin; L-Rhamnose; Salicin; D-glucitol; selenate; selenite; D-serine; L-serine; sulfate; Spermidine; Stachyose; Succinate; Sucrose; sulfoacetate; Taurine; Thiamin; L-threonine; Thymidine; trimethylamine; Trimethylamine N-oxide; Trehalose; L-tryptophan; thiosulfate(2-); tetradecanoate (n-C14:0); Tyramine; L-tyrosine; uracil; Urea; Uridine; L-valine; Xanthine; aldehydo-D-xylose; Zinc.